Ribosome biogenesis in eukaryotes - Corynebacterium pseudodiphtheriticum
KEGG pathway cpsp03008
Organism: Corynebacterium pseudodiphtheriticum (Prokaryotes > Bacteria > Actinomycetota > Corynebacterium)
Projected from a reference pathway through KEGG orthologs, so not all of it need apply to this organism.
Only part of this genome's gene assignments is listed here.
Class: Genetic Information Processing > Translation

Genes:
rnc (L9H27_06625): ribonuclease III [K03685; EC 3.1.26.3]
orn (L9H27_02460): oligoribonuclease [K13288; EC 3.1.-.-]
